# Teichoic acid biosynthesis - Aromatoleum bremense
KEGG pathway abre00552
Organism: Aromatoleum bremense (Prokaryotes > Bacteria > Betaproteobacteria > Aromatoleum)
Derived from the reference map by orthology, which does not show that the pathway is active here.
Class: Metabolism > Glycan biosynthesis and metabolism

[Reactions]
  di-trans,poly-cis-Undecaprenyl diphosphate => di-trans,poly-cis-Undecaprenyl phosphate. di-trans,poly-cis-Undecaprenyl diphosphate + H2O <=> di-trans,poly-cis-Undecaprenyl phosphate + Orthophosphate (R05627, EC 3.6.1.27). Catalysed by undecaprenyl-diphosphatase: uppP (pbN1_25780).
  UDP-D-glucose + 1,2-Diacyl-sn-glycerol => alpha-Glc-DAG. UDP-D-glucose + 1,2-Diacyl-sn-glycerol <=> UDP + alpha-Glc-DAG (R12902, EC 2.4.1.337). Catalysed by 1,2-diacylglycerol 3-alpha-glucosyltransferase: pbN1_13290.
